Gluconeogenesis in Aspergillus niger CBS 513.88

Class: Carbohydrate biosynthesis. Proteins placed by automatic annotation (unreviewed entries).

Member: pyruvate, water dikinase (EC 2.7.9.2). Genes: An04g08210 (A2QJT6)
  pyruvate + ATP + H2O = phosphoenolpyruvate + AMP + phosphate + 2 H(+) [RHEA:11364]
Member: triose-phosphate isomerase (EC 5.3.1.1). Genes: An02g02920 (A2QCB2), tpiA (An14g04920, A2R3N5)
  D-glyceraldehyde 3-phosphate = dihydroxyacetone phosphate [RHEA:18585]
Member: phosphoenolpyruvate carboxykinase (ATP) (EC 4.1.1.49). Genes: An11g02550 (A2QVT2)
  oxaloacetate + ATP = phosphoenolpyruvate + ADP + CO2 [RHEA:18617]
Member: pyruvate carboxylase (EC 6.4.1.1). Genes: pyc (An04g02090, A2QI31)
  hydrogencarbonate + pyruvate + ATP = oxaloacetate + ADP + phosphate + H(+) [RHEA:20844]
